Protein export - Desulfitobacterium hafniense DCB-2
KEGG pathway dhd03060
Organism: Desulfitobacterium hafniense DCB-2 (Prokaryotes > Bacteria > Clostridia > Desulfitobacterium)
Genes are placed on KEGG's reference pathway by orthology. The organism may not use every step.
Class: Genetic Information Processing > Folding, sorting and degradation

Genes:
  Dhaf_0442: preprotein translocase, SecY subunit [K03076]
  Dhaf_0404: preprotein translocase, SecE subunit [K03073]
  Dhaf_4714: preprotein translocase, SecG subunit [K03075]
  Dhaf_3618: protein-export membrane protein SecD [K12257]
  Dhaf_3621: preprotein translocase, YajC subunit [K03210]
  Dhaf_4959: 60 kDa inner membrane insertion protein [K03217]
  Dhaf_4747: preprotein translocase, SecA subunit [K03070; EC 7.4.2.8]
  Dhaf_3761: signal recognition particle protein [K03106; EC 3.6.5.4]
  ffs (Dhaf_R0005): SRP RNA; RNA component of signal recognitionparti cle [K01983]
  Dhaf_3767: signal recognition particle-docking protein FtsY [K03110]
  Dhaf_1189: arsenite-activated ATPase ArsA [K01551; EC 7.3.2.7, 7.3.-.-]
  Dhaf_0231: twin-arginine translocation protein, TatA/E family subunit [K03116]
  Dhaf_2560: twin-arginine translocation protein, TatA/E family subunit [K03116]
  Dhaf_3345: twin-arginine translocation protein, TatA/E family subunit [K03116]
  Dhaf_3363: Sec-independent protein translocase, TatC subunit [K03118]
  Dhaf_1675: peptidase S24 and S26 domain protein [K03100; EC 3.4.21.89]
  Dhaf_2722: signal peptidase I [K03100; EC 3.4.21.89]
  Dhaf_3289: signal peptidase I [K03100; EC 3.4.21.89]
  Dhaf_3754: signal peptidase I [K03100; EC 3.4.21.89]
  Dhaf_4023: lipoprotein signal peptidase [K03101; EC 3.4.23.36]
  Dhaf_0847: peptidase S26B, signal peptidase [K13280; EC 3.4.21.89]
